One subsystem of Corynebacterium-Pseudopelargi (paromita98/RECONSTRUCTION-OF-GENOME-SCALE-METABOLIC-MODEL), a genome-scale metabolic model of Corynebacterium pseudopelargi: 13 reactions and 1 gene.

- Glycerol-3-phosphate + Menaquinone 7 → Glycerone-phosphate + mql7 in the cytosol. glycerol-3-phosphate dehydrogenase (menaquinone 7) (EC 1.1.5.3), no gene assigned.
- Glycerol-3-phosphate + Ubiquinone-8 → Glycerone-phosphate + Ubiquinol-8 in the cytosol. sn-glycerol 3-phosphate:ubiquinone-8 oxidoreductase (EC 1.1.5.3), no gene assigned.
- Glycerol-3-phosphate + methylmenaquinone 7 → Glycerone-phosphate + methymenaquinol 7 in the cytosol. glycerol-3-phosphate dehydrogenase (methylmenaquinone 7) (EC 1.1.5.3), no gene assigned.
- Glycerol-3-phosphate + Q → Glycerone-phosphate + QH2 in the cytosol. sn-glycerol 3-phosphate:ubiquinone oxidoreductase (EC 1.1.5.3), no gene assigned.
- Glycerol-3-phosphate + Chinone → Glycerone-phosphate + Quinol in the cytosol. sn-glycerol 3-phosphate:quinone oxidoreductase (EC 1.1.5.3), no gene assigned.
- Fumarate + Menaquinol 8 → Succinate + Menaquinone 8 in the cytosol. fumarate reductase (EC 1.3.5.1), no gene assigned.
- Succinate + Ubiquinone-8 → Fumarate + Ubiquinol-8 in the cytosol. fumarate reductase complex (i.e. FRD, involved in anaerobic respiration, repressed in aerobic respiration) (EC 1.3.5.1), encoded by NZ_CP033898_1_2139553_2138837.
- Fumarate + 2-Demethylmenaquinol 8 → Succinate + 2-Demethylmenaquinone 8 in the cytosol. fumarate reductase (EC 1.3.5.1), no gene assigned.
- Succinate + Ubiquinone-6 → Fumarate + Ubiquinol-6 in the cytosol. Succinic dehydrogenase (EC 1.3.5.1), encoded by NZ_CP033898_1_2139553_2138837.
- Fumarate [cytosol] + mql7 [extracellular space] ⇌ Succinate [cytosol] + Menaquinone 7 [extracellular space]. succinate dehydrogenase (menaquinol 7:0 proton) (EC 1.3.5.1), no gene assigned.
- Fumarate [cytosol] + methymenaquinol 7 [extracellular space] → Succinate [cytosol] + methylmenaquinone 7 [extracellular space]. succinate dehydrogenase (methylmenaquinol 7: 0proton) (EC 1.3.5.1), no gene assigned.
- Glycerol-3-phosphate + 2-Demethylmenaquinone 8 → Glycerone-phosphate + 2-Demethylmenaquinol 8 in the cytosol. anaerobic glycerol-3-phosphate dehydrogenase (EC 1.1.5.3), no gene assigned.
- Glycerol-3-phosphate + Menaquinone 8 → Glycerone-phosphate + Menaquinol 8 in the cytosol. glycerol-3-phosphate dehydrogenase (menaquinone-8) (EC 1.1.5.3), no gene assigned.

Subsystem: glycerol-3-phosphate to fumarate electron transfer